Target: Tmem270
Organism: Mus musculus (translated from human by orthology)
Evidence: text mining, prediction, high-throughput screens or automatic expansion of pathway diagrams; not curated as such by hand
Identifier: Q6UJB9
Protein name: Transmembrane protein 270

Text-mined or predicted regulation:
- Ar (Androgen receptor) represses transcription of Tmem270 [ExTRI, HTRIdb, TFactS, DoRothEA confidence D; PMID 17624924, 20610535]
- Transcription factors without a cited paper, each regulates transcription of Tmem270: Ctcf, E2f1, Egr1, Esr1, Fos, Foxa1, Foxp1, Gata2, Gata3, Hnf4a, Stat1, Tal1, Tfap2c, Tp53 [PAZAR, DoRothEA confidence D]; Hinfp, Prdm1 [ReMap, DoRothEA confidence D]; Rad21 [ENCODE-proximal]